# Sphingolipid metabolism - Luteibacter rhizovicinus DSM 16549
KEGG pathway lrz00600
Organism: Luteibacter rhizovicinus DSM 16549 (Prokaryotes > Bacteria > other Gammaproteobacteria > Luteibacter)
Genes are placed on KEGG's reference pathway by orthology. The organism may not use every step.
Class: Metabolism > Lipid metabolism

[Reactions]
Digalactosylceramide => Galactosylceramide. Digalactosylceramide + H2O <=> Galactosylceramide + D-Galactose (R04019, EC 3.2.1.22). Catalysed by alpha-galactosidase: BJI69_17505, BJI69_06900, BJI69_19720, BJI69_17550.
Glucosylceramide => N-Acylsphingosine. Glucosylceramide + H2O <=> D-Glucose + N-Acylsphingosine (R01498, EC 3.2.1.45). Catalysed by glucosylceramidase: BJI69_06150.
Gangliotriaosylceramide-II3 sulfate => Lactosylceramide sulfate. Gangliotriaosylceramide-II3 sulfate + H2O <=> Lactosylceramide sulfate + N-Acetyl-D-galactosamine (R12963, EC 3.2.1.52). Catalysed by hexosaminidase: BJI69_07855.
Globoside => alpha-D-Galactosyl-(1->4)-beta-D-galactosyl-(1->4)-beta-D-glucosyl-(1<->1)-ceramide. alpha-D-Galactosyl-(1->4)-beta-D-galactosyl-(1->4)-beta-D-glucosyl-(1<->1)-ceramide + N-Acetyl-D-galactosamine <=> Globoside + H2O (R04184, EC 3.2.1.52). Catalysed by hexosaminidase: BJI69_07855.
alpha-D-Galactosyl-(1->4)-beta-D-galactosyl-(1->4)-beta-D-glucosyl-(1<->1)-ceramide => Lactosylceramide. alpha-D-Galactosyl-(1->4)-beta-D-galactosyl-(1->4)-beta-D-glucosyl-(1<->1)-ceramide + H2O <=> D-Galactose + Lactosylceramide (R03618, EC 3.2.1.22). Catalysed by alpha-galactosidase: BJI69_17505, BJI69_06900, BJI69_19720, BJI69_17550.
N-Acetyl-D-galactosaminyl-(N-acetylneuraminyl)-D-galactosyl-D-glucosylceramide => GM3. N-Acetyl-D-galactosaminyl-(N-acetylneuraminyl)-D-galactosyl-D-glucosylceramide + H2O <=> GM3 + N-Acetyl-D-galactosamine (R04586, EC 3.2.1.52). Catalysed by hexosaminidase: BJI69_07855.
GA2 => Lactosylceramide. GA2 + H2O <=> Lactosylceramide + N-Acetyl-D-galactosamine (R03492, EC 3.2.1.52). Catalysed by hexosaminidase: BJI69_07855.
D-Glucosylsphingosine => Sphingosine. D-Glucosylsphingosine + H2O <=> D-Glucose + Sphingosine (R13178, EC 3.2.1.45). Catalysed by glucosylceramidase: BJI69_06150.
